[NiFe] hydrogenase maturation in Rhodovulum imhoffii

Class: Protein modification. Proteins placed by automatic annotation (unreviewed entries).

Member. Genes: C8N32_108113 (A0A2T5BSD7)
  C-terminal L-cysteinyl-[HypE protein] + carbamoyl phosphate + ATP + H2O = C-terminal S-carboxamide-L-cysteinyl-[HypE protein] + AMP + phosphate + diphosphate + H(+) [RHEA:55636]
